Menaquinone biosynthesis in Alkalicoccobacillus porphyridii

Class: Quinol/quinone metabolism. Proteins placed by automatic annotation (unreviewed entries).

Sub-pathway: menaquinol from 1,4-dihydroxy-2-naphthoate
Step 2 of 2: demethylmenaquinone methyltransferase (EC 2.1.1.163). Genes: menG (FN960_07755, A0A553ZZN5)
  a 2-demethylmenaquinol + S-adenosyl-L-methionine = a menaquinol + S-adenosyl-L-homocysteine + H(+) [RHEA:42640]

Not placed at a step:
Member: futalosine hydrolase (EC 3.2.2.26). Genes: mqnB (FN960_15990, A0A553ZVU8)
  futalosine + H2O = dehypoxanthine futalosine + hypoxanthine [RHEA:25904]
Member: aminodeoxyfutalosine synthase (EC 2.5.1.120). Genes: mqnE (FN960_01225, A0A554A3D5)
  3-[(1-carboxyvinyl)-oxy]benzoate + S-adenosyl-L-methionine + H2O = 6-amino-6-deoxyfutalosine + hydrogencarbonate + L-methionine + H(+) [RHEA:33075]
Member: cyclic dehypoxanthinyl futalosine synthase (EC 1.21.98.1). Genes: mqnC (FN960_00230, A0A554A2T8)
  dehypoxanthine futalosine + S-adenosyl-L-methionine = cyclic dehypoxanthinylfutalosinate + 5'-deoxyadenosine + L-methionine + H(+) [RHEA:33083]
Member: 5,8-dihydroxy-2-naphthoate synthase (EC 4.1.99.29). Genes: mqnD (FN960_15995, A0A553ZVF0)
  cyclic dehypoxanthinylfutalosinate = 1,4-dihydroxy-6-naphthoate + dihydroxyacetone [RHEA:33087]
Member: chorismate dehydratase (EC 4.2.1.151). Genes: mqnA (FN960_07770, A0A553ZZN4)
  chorismate = 3-[(1-carboxyvinyl)-oxy]benzoate + H2O [RHEA:40051]
